Organism: Mus musculus
Source: Rat Genome Database disease ontology annotations
Evidence codes: ISO sequence orthology

Genes annotated directly (1):
- Dhx30 (DExH-box helicase 30): ISO from OMIM; ISO from ClinVar PMID:25741868

Disease: neurodevelopmental disorder with variable motor and speech impairment
An autosomal dominant intellectual developmental disorder characterized by delayed psychomotor development and hypotonia apparent from early infancy, resulting in feeding difficulties, ataxic gait or inability to walk, delayed or absent speech development, and impaired intellectual development that has material basis in heterozygous mutation in the DHX30 gene on chromosome 3p21.
Identifier: DOID:0070756
Synonyms: DHX30-RELATED CONDITION; NEDMIAL
Parent terms: is a autosomal dominant intellectual developmental disorder; is a language disorder
